Tetrahydrofolate biosynthesis in Roseateles puraquae

Class: Cofactor biosynthesis. Proteins placed by automatic annotation (unreviewed entries).

Sub-pathway: 7,8-dihydrofolate from 2-amino-4-hydroxy-6-hydroxymethyl-7,8-dihydropteridine diphosphate and 4-aminobenzoate
Step 1 of 2: dihydropteroate synthase (EC 2.5.1.15). Genes: folP (CDO81_03525, A0A254ND18)
  (7,8-dihydropterin-6-yl)methyl diphosphate + 4-aminobenzoate = 7,8-dihydropteroate + diphosphate [RHEA:19949]
Step 2 of 2: tetrahydrofolate synthase (EC 6.3.2.17); dihydrofolate synthase (EC 6.3.2.12). Genes: CDO81_01920 (A0A254NJE6)
  (6S)-5,6,7,8-tetrahydrofolyl-(gamma-L-Glu)(n) + L-glutamate + ATP = (6S)-5,6,7,8-tetrahydrofolyl-(gamma-L-Glu)(n+1) + ADP + phosphate + H(+) [RHEA:10580]
  7,8-dihydropteroate + L-glutamate + ATP = 7,8-dihydrofolate + ADP + phosphate + H(+) [RHEA:23584]
  (6R)-5,10-methylenetetrahydrofolyl-(gamma-L-Glu)(n) + L-glutamate + ATP = (6R)-5,10-methylenetetrahydrofolyl-(gamma-L-Glu)(n+1) + ADP + phosphate + H(+) [RHEA:51912]
  10-formyltetrahydrofolyl-(gamma-L-Glu)(n) + L-glutamate + ATP = 10-formyltetrahydrofolyl-(gamma-L-Glu)(n+1) + ADP + phosphate + H(+) [RHEA:51904]

Sub-pathway: 5,6,7,8-tetrahydrofolate from 7,8-dihydrofolate
Step 1 of 1: dihydrofolate reductase (EC 1.5.1.3). Genes: CDO81_19285 (A0A254NB09)
  (6S)-5,6,7,8-tetrahydrofolate + NADP(+) = 7,8-dihydrofolate + NADPH + H(+) [RHEA:15009]

Not placed at a step:
Other members. Genes: folK (CDO81_01230, A0A254NBW7)
